A KEGG organism pathway
Organism: Shewanella psychrotolerans (Prokaryotes > Bacteria > other Gammaproteobacteria > Shewanella)
Derived from the reference map by orthology, which does not show that the pathway is active here.
Only part of this genome's gene assignments is listed here.

## Reactions
  L-Asparagine => L-Aspartate. L-Asparagine + H2O <=> L-Aspartate + Ammonia (R00485, EC 3.5.1.1). Catalysed by L-asparaginase: ansA (K0I62_09965); L-asparaginase / beta-aspartyl-peptidase: K0I62_11305.
  3-Cyano-L-alanine => gamma-Glutamyl-beta-cyanoalanine. 3-Cyano-L-alanine + L-Glutamate <=> gamma-Glutamyl-beta-cyanoalanine + H2O (R03970, EC 2.3.2.2). Catalysed by gamma-glutamyltranspeptidase / glutathione hydrolase: ggt (K0I62_11230).
  3-Aminopropiononitrile => gamma-Glutamyl-beta-aminopropiononitrile. 3-Aminopropiononitrile + L-Glutamate <=> gamma-Glutamyl-beta-aminopropiononitrile + H2O (R03971, EC 2.3.2.2). Catalysed by gamma-glutamyltranspeptidase / glutathione hydrolase: ggt.
  Glycine <=> L-Serine. 5,10-Methylenetetrahydrofolate + Glycine + H2O <=> Tetrahydrofolate + L-Serine (R00945, EC 2.1.2.1). Catalysed by glycine hydroxymethyltransferase: K0I62_05145.

This pathway is Cyanoamino acid metabolism - Shewanella psychrotolerans.
KEGG pathway spsj00460
Class: Metabolism > Metabolism of other amino acids
